Polypeptide chain elongation in Actinoplanes lutulentus

Class: Protein biosynthesis. Proteins placed by automatic annotation (unreviewed entries).

Other members. Genes: efp (B0I29_126141, A0A327YZ06)
